Organism: Kalanchoe fedtschenkoi
Source: KfedtschenkoiCyc enzyme list, placed on PMN pathways by enzyme name (computationally predicted pathway/genome database)

Steps:
1. α-linolenate + NADPH + dioxygen + H+ => (9Z,12Z)-15,16-epoxyoctadeca-9,12-dienoate + NADP+ + H2O (EC 1.14.13)
   enzyme: linolenate epoxidase, encoded by Kaladp0042s0327, Kaladp0040s0357, Kaladp0039s0559, Kaladp0067s0090, Kaladp0067s0097, Kaladp0067s0095, Kaladp0067s0096
2. (9Z,12Z)-15,16-epoxyoctadeca-9,12-dienoate + H2O => (9Z,12Z)-15,16-dihydroxyoctadeca-9,12-dienoate (EC 3.3.2.10)
   no enzyme is linked to this step in the database
3. α-linolenate + dioxygen + NADPH + H+ => (12Z,15Z)-9,10-epoxyoctadeca-12,15-dienoate + NADP+ + H2O (EC 1.14.13)
   enzyme: linolenate epoxidase, encoded by Kaladp0042s0327, Kaladp0040s0357, Kaladp0039s0559, Kaladp0067s0090, Kaladp0067s0097, Kaladp0067s0095, Kaladp0067s0096
4. (12Z,15Z)-9,10-epoxyoctadeca-12,15-dienoate + H2O => (12Z,15Z)-9,10-dihydroxyoctadeca-12,15-dienoate (EC 3.3.2.10)
   no enzyme is linked to this step in the database
5. α-linolenate + dioxygen + NADPH + H+ => (9Z,15Z)-12,13-epoxy-octadeca-9,15-dienoate + NADP+ + H2O (EC 1.14.13)
   enzyme: linolenate epoxidase, encoded by Kaladp0042s0327, Kaladp0040s0357, Kaladp0039s0559, Kaladp0067s0090, Kaladp0067s0097, Kaladp0067s0095, Kaladp0067s0096
6. (9Z,15Z)-12,13-epoxy-octadeca-9,15-dienoate + H2O => (9Z,15Z)-12,13-dihydroxyoctadeca-9,15-dienoate (EC 3.3.2.10)
   no enzyme is linked to this step in the database
7. a [glycerolipid]-linoleate + 2 ferrocytochrome b5 + dioxygen + 2 H+ => a [glycerolipid]-vernolate + 2 ferricytochrome b5 + H2O (EC 1.14.18)
   enzyme: linoleate 12-epoxygenase, encoded by Kaladp0042s0327, Kaladp0040s0357, Kaladp0039s0559, Kaladp0067s0090, Kaladp0067s0097, Kaladp0067s0095, Kaladp0067s0096
8. vernolate + NADPH + dioxygen + H+ => 9,10-12,13-diepoxyoctadecanoate + NADP+ + H2O (EC 1.14.13)
   enzyme: vernolate expoxidase, encoded by Kaladp0042s0327, Kaladp0040s0357, Kaladp0039s0559, Kaladp0067s0090, Kaladp0067s0097, Kaladp0067s0095, Kaladp0067s0096
9. vernolate + H2O => (9Z)-12,13-dihydroxyoctadeca-9-enoate (EC 3.3.2.10)
   no enzyme is linked to this step in the database
10. (9Z)-12,13-dihydroxyoctadeca-9-enoate + dioxygen + NADPH + H+ => (9Z)-12,13,17-trihydroxyoctadeca-9-enoate + NADP+ + H2O (EC 1.14.13)
   no enzyme is linked to this step in the database
11. oleate + NADPH + dioxygen + H+ => 9,10-epoxystearate + NADP+ + H2O (EC 1.14.13)
   enzyme: oleate epoxidase, encoded by Kaladp0042s0327, Kaladp0040s0357, Kaladp0039s0559, Kaladp0067s0090, Kaladp0067s0097, Kaladp0067s0095, Kaladp0067s0096

Genes (7): Kaladp0042s0327, Kaladp0040s0357, Kaladp0039s0559, Kaladp0067s0090, Kaladp0067s0097, Kaladp0067s0095, Kaladp0067s0096

The pathway described above is: poly-hydroxy fatty acids biosynthesis

Identifier: PWY-6710
Synonyms: free fatty acid epoxidation via a P450
Pathway class: Hydroxylated Fatty Acid Biosynthesis
Linked pathways: 9,10-epoxystearate -> cutin biosynthesis
Evidence in the reference record: experimental
References: PMID 19120447

Summary (from the reference record of this pathway):
An Arabidopsis cytochrome P450, CYP77A4, was shown to catalyze expoxidation of free fatty acids, the first one of its kind characterized in plants [PMID 19120447]. The epoxides can be further metabolized by epoxide hydrolases and fatty acid hydroxylases to diols and poly-hydroxy fatty acids. Some of the derived metabolites are cutin monomers, i.e. 18-hydroxy-9,10-epoxystearate (see cutin biosynthesis), some others have antifungal properties possibly involved in plant defense, i.e. 12,13,17-trihydroxyoctadeca-9-enoate.
